Pyruvate metabolism in 'Nostoc azollae' 0708
Subsystem of KBase model GCF_000196515.1, a genome-scale metabolic model of 'Nostoc azollae' 0708. It holds 5 reactions and 6 genes.
The model file names no subsystems; reactions are grouped by the subsystem or pathway that their identifiers have in BiGG, VMH, KEGG or MetaCyc, so a group may be only a fragment of its pathway.

reaction | equation | compartment | EC | gene rule | PMID
rxn00251_c0: phosphate:oxaloacetate carboxy-lyase (adding phosphate;phosphoenolpyruvate-forming) | Phosphate + Oxaloacetate + H+ <=> H2O + CO2 + Phosphoenolpyruvate | cytosol | 4.1.1.31 | AAZO_RS22720 and AAZO_RS08080 | -
rxn00161_c0: (S)-Malate:NADP+ oxidoreductase(oxaloacetate-decarboxylating) | NADP + L-Malate => NADPH + CO2 + Pyruvate | cytosol | 1.1.1.40 | AAZO_RS07895 | -
rxn00147_c0: ATP:pyruvate,water phosphotransferase | H2O + ATP + Pyruvate => Phosphate + AMP + Phosphoenolpyruvate + 3 H+ | cytosol | 2.7.9.2 | AAZO_RS08435 | -
rxn01274_c0: (R)-S-Lactoylglutathione hydrolase | H2O + (R)-S-Lactoylglutathione => GSH + H+ + D-Lactate | cytosol | 3.1.2.6 | AAZO_RS13835 | -
rxn01834_c0: (R)-S-Lactoylglutathione methylglyoxal-lyase (isomerizing) | (R)-S-Lactoylglutathione <=> GSH + 2-Oxopropanal | cytosol | 4.4.1.5 | AAZO_RS05805 | -